Microcystis aeruginosa NIES-88

Carbohydrate-active enzymes of this genome, by CAZy family (locus or protein name [GenBank protein]).
Taxonomy ID: 1126
Lineage: cellular organisms; Bacteria; Bacillati; Cyanobacteriota/Melainabacteria group; Cyanobacteriota; Cyanophyceae; Oscillatoriophycideae; Chroococcales; Microcystaceae; Microcystis
Glycoside Hydrolases (GH) in 20 proteins; GlycosylTransferases (GT) in 87 proteins; Carbohydrate Esterases (CE) in 2 proteins; Carbohydrate-Binding Modules (CBM) in 5 proteins

GH3
  MAN88_29440 [BCU12380.1]
GH13
  MAN88_07640 [BCU10200.1]
GH19
  MAN88_26770 [BCU12113.1]
GH23
  MAN88_00770 [BCU09513.1]
  MAN88_08750 [BCU10311.1]
GH24
  MAN88_43670 [BCU13803.1]
  MAN88_03390 [BCU09775.1]
GH38
  MAN88_09260 [BCU10362.1]
GH57
  MAN88_45360 [BCU13972.1]
  MAN88_45420 [BCU13978.1]
  MAN88_24530 [BCU11889.1]
GH77
  MAN88_38620 [BCU13298.1]
GH102
  MAN88_15040 [BCU10940.1]
GH116
  MAN88_32940 [BCU12730.1]
GH133
  MAN88_22830 [BCU11719.1]
GHnc
  MAN88_27430 [BCU12179.1]
  MAN88_05120 [BCU09948.1]
  MAN88_43630 [BCU13799.1]
GT1
  MAN88_42420 [BCU13678.1]
GT2
  MAN88_23480 [BCU11784.1]
  MAN88_12720 [BCU10708.1]
  MAN88_45470 [BCU13983.1]
  MAN88_43440 [BCU13780.1]
  MAN88_23520 [BCU11788.1]
  MAN88_33190 [BCU12755.1]
  MAN88_39350 [BCU13371.1]
  MAN88_32040 (WcaA) [BCU12640.1]
  MAN88_43240 [BCU13760.1]
  MAN88_12530 [BCU10689.1]
  MAN88_46520 [BCU14088.1]
  MAN88_02110 [BCU09647.1]
  MAN88_36150 [BCU13051.1]
  MAN88_24640 [BCU11900.1]
  MAN88_40880 [BCU13524.1]
  MAN88_38070 [BCU13243.1]
  MAN88_44100 [BCU13846.1]
  MAN88_40400 [BCU13476.1]
  MAN88_25130 [BCU11949.1]
  MAN88_31520 [BCU12588.1]
  MAN88_12640 [BCU10700.1]
  MAN88_51500 (fragment) [BCU14586.1]
  MAN88_36650 [BCU13101.1]
  MAN88_12710 [BCU10707.1]
  MAN88_05010 [BCU09937.1]
  MAN88_22070 (fragment) [BCU11643.1]
  MAN88_30830 [BCU12519.1]
  MAN88_23510 [BCU11787.1]
  MAN88_19230 [BCU11359.1]
  MAN88_00630 [BCU09499.1]
  MAN88_40430 [BCU13479.1]
  MAN88_16810 [BCU11117.1]
GT2+GTnc
  MAN88_37900 [BCU13226.1]
GT4
  MAN88_18530 [BCU11289.1]
  MAN88_21970 [BCU11633.1]
  MAN88_24660 [BCU11902.1]
  MAN88_24510 [BCU11887.1]
  MAN88_13450 [BCU10781.1]
  MAN88_09200 [BCU10356.1]
  MAN88_28630 [BCU12299.1]
  MAN88_33570 [BCU12793.1]
  MAN88_23490 [BCU11785.1]
  MAN88_10320 [BCU10468.1]
  MAN88_40440 [BCU13480.1]
  MAN88_28620 [BCU12298.1]
  MAN88_31080 [BCU12544.1]
  MAN88_00240 [BCU09460.1]
  MAN88_02150 [BCU09651.1]
  MAN88_08970 [BCU10333.1]
  MAN88_31020 [BCU12538.1]
  MAN88_46610 [BCU14097.1]
  MAN88_24590 [BCU11895.1]
  MAN88_08630 [BCU10299.1]
  MAN88_21960 [BCU11632.1]
  MAN88_13440 [BCU10780.1]
  MAN88_08260 [BCU10262.1]
  MAN88_30780 [BCU12514.1]
  MAN88_05670 [BCU10003.1]
GT5
  MAN88_36280 (Glga_2) [BCU13064.1]
  MAN88_16620 (Glga_1) [BCU11098.1]
GT9
  MAN88_49990 [BCU14435.1]
GT19
  MAN88_11460 (LpxB) [BCU10582.1]
GT22
  MAN88_12670 [BCU10703.1]
GT23
  MAN88_09050 [BCU10341.1]
GT26
  MAN88_28570 [BCU12293.1]
GT28
  MAN88_25620 (MurG) [BCU11998.1]
GT35
  MAN88_14410 [BCU10877.1]
  MAN88_42670 [BCU13703.1]
GT39
  MAN88_28480 [BCU12284.1]
GT41
  MAN88_32450 [BCU12681.1]
  MAN88_43860 [BCU13822.1]
  MAN88_32470 [BCU12683.1]
  MAN88_32480 [BCU12684.1]
  MAN88_13810 [BCU10817.1]
  MAN88_21080 [BCU11544.1]
GT51
  MAN88_16110 [BCU11047.1]
  MAN88_39760 [BCU13412.1]
  MAN88_11540 [BCU10590.1]
GT119
  MAN88_28660 [BCU12302.1]
  MAN88_03070 (FtsW) [BCU09743.1]
GT121
  MAN88_09420 [BCU10378.1]
GTnc
  MAN88_05550 [BCU09991.1]
  MAN88_26440 [BCU12080.1]
  MAN88_02140 [BCU09650.1]
  MAN88_29430 [BCU12379.1]
CE9
  MAN88_34360 [BCU12872.1]
CE11
  MAN88_11700 (LpxC) [BCU10606.1]
CBM48
  MAN88_07620 [BCU10198.1]
CBM48+GH13
  MAN88_02920 (Glgx-1) [BCU09728.1]
  MAN88_38550 (GlgB) [BCU13291.1]
CBM50
  MAN88_05790 [BCU10015.1]
CBM50+CBM50
  MAN88_28020 [BCU12238.1]